Pathway: Fructose and mannose metabolism - Alloyangia pacifica
KEGG pathway ypac00051
Organism: Alloyangia pacifica (Prokaryotes > Bacteria > Alphaproteobacteria > Alloyangia)
Derived from the reference map by orthology, which does not show that the pathway is active here.
Only part of this genome's gene assignments is listed here.
Class: Metabolism > Carbohydrate metabolism

## GDP-Man biosynthesis, Fru-6P => GDP-Man (module M01000, complete in this genome)
1. D-Fructose 6-phosphate <=> D-Mannose 6-phosphate. D-Mannose 6-phosphate <=> D-Fructose 6-phosphate (R00772, EC 5.3.1.8). Catalysed by mannose-1-phosphate guanylyltransferase / mannose-6-phosphate isomerase: CEW88_18625, CEW88_20795.
2. D-Mannose 6-phosphate <=> D-Mannose 1-phosphate (R01818, EC 5.4.2.8). Catalysed by phosphomannomutase: CEW88_20800.
3. D-Mannose 1-phosphate => GDP-mannose. GTP + D-Mannose 1-phosphate <=> Diphosphate + GDP-mannose (R00885, EC 2.7.7.13). Catalysed by mannose-1-phosphate guanylyltransferase / mannose-6-phosphate isomerase: CEW88_18625, CEW88_20795.

## Further reactions
GDP-mannose => GDP-4-dehydro-6-deoxy-D-mannose. GDP-mannose <=> GDP-4-dehydro-6-deoxy-D-mannose + H2O (R00888, EC 4.2.1.47). Catalysed by GDPmannose 4,6-dehydratase: gmd (CEW88_23615).
D-Fructose => D-Fructose 6-phosphate. ATP + D-Fructose <=> ADP + D-Fructose 6-phosphate (R00760, EC 2.7.1.4). Catalysed by fructokinase: CEW88_12135.
D-Fructose 6-phosphate => D-Fructose 1,6-bisphosphate. ATP + D-Fructose 6-phosphate <=> ADP + D-Fructose 1,6-bisphosphate (R00756, EC 2.7.1.11). Catalysed by 6-phosphofructokinase 2: CEW88_01260.
D-Fructose 1,6-bisphosphate => D-Fructose 6-phosphate. D-Fructose 1,6-bisphosphate + H2O <=> D-Fructose 6-phosphate + Orthophosphate (R00762, EC 3.1.3.11). Catalysed by fructose-1,6-bisphosphatase I: CEW88_20380; fructose-1,6-bisphosphatase II / sedoheptulose-1,7-bisphosphatase: glpX (CEW88_09860).
D-Fructose 1,6-bisphosphate <=> D-Glyceraldehyde 3-phosphate. D-Fructose 1,6-bisphosphate <=> Glycerone phosphate + D-Glyceraldehyde 3-phosphate (R01068, EC 4.1.2.13). Catalysed by fructose-bisphosphate aldolase, class I: CEW88_08110.
D-Glyceraldehyde 3-phosphate <=> Glycerone phosphate (R01015, EC 5.3.1.1). Catalysed by triosephosphate isomerase (TIM): CEW88_09000.
D-Fructose 1-phosphate <=> Glycerone phosphate + D-Glyceraldehyde (R02568, EC 4.1.2.13). Catalysed by fructose-bisphosphate aldolase, class I: CEW88_08110.
D-Mannose => D-Mannose 6-phosphate. Protein N(pi)-phospho-L-histidine + D-Mannose <=> Protein histidine + D-Mannose 6-phosphate (R02630, EC 2.7.1.191). Catalysed by mannose PTS system EIIA component: CEW88_12530.
GDP-mannose => GDP-D-mannuronate. GDP-mannose + H2O + 2 NAD+ <=> GDP-D-mannuronate + 2 NADH + 2 H+ (R00880, EC 1.1.1.132). Catalysed by GDP-mannose 6-dehydrogenase: CEW88_18640.
GDP-D-mannuronate => (beta-D-Mannuronate)n. GDP-D-mannuronate + (beta-D-Mannuronate)n <=> (beta-D-Mannuronate)n + GDP (R08692, EC 2.4.1.33). Catalysed by mannuronan synthase: CEW88_18635; mannuronan synthase: CEW88_18630.
(beta-D-Mannuronate)n <=> (Alginate)n (R08693, EC 5.1.3.37). Catalysed by mannuronan 5-epimerase: CEW88_18620.
(Alginate)n <=> Oligouronide with 4-deoxy-alpha-L-erythro-hex-4-enopyranuronosyl group (R03706, EC 4.2.2.3). Catalysed by poly(beta-D-mannuronate) lyase: CEW88_18585.
2-(alpha-D-Mannosyl)-3-phosphoglycerate => 2-O-(alpha-D-Mannosyl)-D-glycerate. 2-(alpha-D-Mannosyl)-3-phosphoglycerate + H2O <=> 2-O-(alpha-D-Mannosyl)-D-glycerate + Orthophosphate (R05790, EC 3.1.3.70). Catalysed by mannosyl-3-phosphoglycerate phosphatase: CEW88_05535.
L-Rhamnose <=> L-Rhamnulose (R02437, EC 5.3.1.14). Catalysed by L-rhamnose isomerase / sugar isomerase: rhaI (CEW88_14165).
2-Dehydro-3-deoxy-L-rhamnonate => 2,4-Diketo-3-deoxy-L-fuconate. 2-Dehydro-3-deoxy-L-rhamnonate + NAD+ <=> 2,4-Diketo-3-deoxy-L-fuconate + NADH + H+ (R11339, EC 1.1.1.401). Catalysed by 2-dehydro-3-deoxy-L-rhamnonate dehydrogenase (NAD+): CEW88_23325.
D-Sorbitol <=> D-Fructose. D-Sorbitol + NAD+ <=> D-Fructose + NADH + H+ (R00875, EC 1.1.1.-). Catalysed by galactitol 2-dehydrogenase / sorbitol dehydrogenase: CEW88_07950.
alpha-D-Glucose <=> D-Fructose (R00878, EC 5.3.1.5). Catalysed by xylose isomerase: xylA (CEW88_14860), xylA (CEW88_18410).
D-Allose 6-phosphate <=> D-Allulose 6-phosphate (R09030, EC 5.3.1.6). Catalysed by ribose 5-phosphate isomerase B: rpiB (CEW88_15875).
L-Fucose => L-Fucono-1,5-lactone. L-Fucose + NAD+ <=> L-Fucono-1,5-lactone + NADH + H+ (R08926, EC 1.1.1.122). Catalysed by D-threo-aldose 1-dehydrogenase: CEW88_19320, CEW88_21375.
L-Fuconate => 2-Dehydro-3-deoxy-L-fuconate. L-Fuconate <=> 2-Dehydro-3-deoxy-L-fuconate + H2O (R03688, EC 4.2.1.68). Catalysed by L-fuconate dehydratase: CEW88_17480.
2-Dehydro-3-deoxy-L-fuconate => 2,4-Diketo-3-deoxy-L-fuconate. 2-Dehydro-3-deoxy-L-fuconate + NAD+ <=> 2,4-Diketo-3-deoxy-L-fuconate + NADH + H+ (R10690, EC 1.1.1.434). Catalysed by 2-dehydro-3-deoxy-L-fuconate 4-dehydrogenase: CEW88_04535.
alpha-L-Fucopyranose <=> beta-L-Fucopyranose (R10764, EC 5.1.3.29). Catalysed by L-fucose mutarotase: CEW88_16255, CEW88_19325.
Mannitol <=> D-Fructose. Mannitol + NAD+ <=> D-Fructose + NADH + H+ (R00868, EC 1.1.1.67). Catalysed by mannitol 2-dehydrogenase: CEW88_07945.

## Modules complete in this genome
GDP-Man biosynthesis, Fru-6P => GDP-Man (M01000)
